EMBL GEMs Pedobacter glucosidilyticus DSM 23534: Valine, leucine, and isoleucine metabolism
Organism: Pedobacter glucosidilyticus DSM 23534
20 reactions and 16 genes.
The model file names no subsystems; reactions are grouped by the subsystem or pathway that their identifiers have in BiGG, VMH, KEGG or MetaCyc, so a group may be only a fragment of its pathway.

1. 3-hydroxyisobutyryl-CoA hydrolase, EC 3.1.2.4
   H2O + (S)-3-Hydroxyisobutyryl-CoA -> CoA + H+ + 3-Hydroxy-2-methylpropanoate  (cytosol)

2. Acetolactate synthase, EC 2.2.1.6
   H+ + 2 Pyruvate -> (S)-2-Acetolactate + CO2  (cytosol)
   Genes: WP_026903842.1 and WP_026903843.1

3. Ketol-acid reductoisomerase (2,3-dihydroxy-3-methylbutanoate), EC 1.1.1.86
   (R)-2,3-Dihydroxy-3-methylbutanoate + NADP+ <-> (S)-2-Acetolactate + H+ + NADPH  (cytosol)
   Genes: WP_026903844.1

4. Acyl CoA dehydrogenase  isobutyryl CoA, EC 1.3.99.2
   O2 + 2 Isobutyryl-CoA -> 2 H2O + 2 2-Methylprop-2-enoyl-CoA  (cytosol)
   Genes: WP_026903476.1

5. Dihydroxy-acid dehydratase (2,3-dihydroxy-3-methylbutanoate), EC 4.2.1.9
   (R)-2,3-Dihydroxy-3-methylbutanoate -> 3-Methyl-2-oxobutanoate + H2O  (cytosol)
   Genes: WP_026903841.1 or WP_026904768.1

6. 2-isopropylmalate synthase, EC 2.3.3.13
   3-Methyl-2-oxobutanoate + Acetyl-CoA + H2O -> 3-Carboxy-3-hydroxy-4-methylpentanoate + CoA + H+  (cytosol)
   Genes: WP_026903845.1 or WP_026903848.1

7. 2-isopropylmalate hydratase, EC 4.2.1.33
   2-Isopropylmaleate + H2O <-> 3-Carboxy-3-hydroxy-4-methylpentanoate  (cytosol)
   Genes: WP_026903846.1 or (WP_026903846.1 and WP_026903847.1)

8. Valine dehydrogenase, EC 1.4.1.23, 1.4.1.9
   H2O + NAD+ + L-Valine <-> 3-Methyl-2-oxobutanoate + H+ + NADH + Ammonium  (cytosol)
   Genes: WP_026904788.1

9. Valine transaminase, EC 2.6.1.6
   2-Oxoglutarate + L-Valine <-> 3-Methyl-2-oxobutanoate + L-Glutamate  (cytosol)
   Genes: WP_026902579.1 or WP_026903840.1 or WP_026905482.1

10. Isoleucine transaminase, EC 2.6.1.42
   2-Oxoglutarate + L-Isoleucine <-> (S)-3-Methyl-2-oxopentanoate + L-Glutamate  (cytosol)
   Genes: WP_026902579.1 or WP_026903840.1 or WP_026905482.1

11. Leucine transaminase, EC 2.6.1.67
   2-Oxoglutarate + L-Leucine <-> 4-Methyl-2-oxopentanoate + L-Glutamate  (cytosol)
   Genes: WP_026902579.1 or WP_026905482.1

12. Leucine transaminase (irreversible), EC 2.6.1.67
   4-Methyl-2-oxopentanoate + L-Glutamate -> 2-Oxoglutarate + L-Leucine  (cytosol)
   Genes: WP_026903840.1

13. L leucine dehydrogenase, EC 1.4.1.9
   H2O + L-Leucine + NAD+ <-> 4-Methyl-2-oxopentanoate + H+ + NADH + Ammonium  (cytosol)
   Genes: WP_026904788.1

14. 3-isopropylmalate dehydrogenase, EC 1.1.1.85
   3-Carboxy-2-hydroxy-4-methylpentanoate + NAD+ -> 3-Carboxy-4-methyl-2-oxopentanoate + H+ + NADH  (cytosol)
   Genes: WP_026903849.1

15. 2-Oxo-4-methyl-3-carboxypentanoate decarboxylation, EC 1.1.1.85
   3-Carboxy-4-methyl-2-oxopentanoate + H+ -> 4-Methyl-2-oxopentanoate + CO2  (cytosol)
   Genes: none (spontaneous)

16. 3-isopropylmalate dehydratase, EC 4.2.1.33
   3-Carboxy-2-hydroxy-4-methylpentanoate <-> 2-Isopropylmaleate + H2O  (cytosol)
   Genes: WP_026903846.1 or (WP_026903846.1 and WP_026903847.1)

17. L-threonine deaminase, EC 4.3.1.19
   L-Threonine -> 2-Oxobutanoate + Ammonium  (cytosol)
   Genes: WP_026903054.1

18. 2-aceto-2-hydroxybutanoate synthase, EC 2.2.1.6
   2-Oxobutanoate + H+ + Pyruvate -> (S)-2-Aceto-2-hydroxybutanoate + CO2  (cytosol)
   Genes: WP_026903842.1 and WP_026903843.1

19. Ketol-acid reductoisomerase (2-Acetolactate), EC 1.1.1.86
   (S)-2-Aceto-2-hydroxybutanoate + H+ + NADPH <-> (R)-2,3-Dihydroxy-3-methylpentanoate + NADP+  (cytosol)
   Genes: WP_026903844.1

20. Dihydroxy-acid dehydratase (2,3-dihydroxy-3-methylpentanoate), EC 4.2.1.9
   (R)-2,3-Dihydroxy-3-methylpentanoate -> (S)-3-Methyl-2-oxopentanoate + H2O  (cytosol)
   Genes: WP_026903841.1 or WP_026904768.1